Organism: Manihot esculenta
Source: MapMan bin assignment (MapMan store resource 540)

Genes assigned to this bin (2):
- LOC110603919 (ubiquitin C-terminal hydrolase 22)
- LOC110599750 (ubiquitin C-terminal hydrolase 22)

MapMan bin: RNA biosynthesis > RNA polymerase II-dependent transcription > transcription co-activation > SAGA complex > DUB histone deubiquitinating module > component UBP22
Identifier: 15.3.4.3.2.2
Parent bin: RNA biosynthesis > RNA polymerase II-dependent transcription > transcription co-activation > SAGA complex > DUB histone deubiquitinating module
